Protein biosynthesis > ribosome biogenesis > large ribosomal subunit (LSU) > LSU proteome > component RPP2
Glycine max, MapMan bin assignment (MapMan store resource 533)

Identifier: 17.1.2.1.47
Parent bin: Protein biosynthesis > ribosome biogenesis > large ribosomal subunit (LSU) > LSU proteome

Genes assigned to this bin (6):
LOC100499761, LOC100500331, LOC100306264, LOC100791682, LOC100787024, LOC100817491
